Organism: Chitiniphilus CD1, genome GCF_025642115.1 (Betaproteobacteria); 1 of 7 orthologous groups of one pathway present.

- DotG, Type IVB secretion/DNA transfer system protein DotG/IcmE, contains pentapeptide repeats (COG1357): N8I74_RS00415 (WP_263126783.1, 117 aa), N8I74_RS09625 (WP_263126676.1, 881 aa), N8I74_RS09630 (WP_263126677.1, 357 aa)
Not found in this genome: DotC (COG6034), DotD (COG6035), DotE (COG6036), DotF (COG6037), DotH (COG6038), DotN (COG6039)

Pathway or system: Type IVB secretion/DNA transfer system.
